Organism: Aspergillus sclerotiicarbonarius CBS 121057. Proteins placed by automatic annotation (unreviewed entries).

Other members. Genes: BO78DRAFT_242639 (A0A319DVP8), BO78DRAFT_45657 (A0A319DVW0), BO78DRAFT_351334 (A0A319DXP5), BO78DRAFT_373891 (A0A319E294), BO78DRAFT_346100 (A0A319E5X9), BO78DRAFT_345125 (A0A319E678), BO78DRAFT_225177 (A0A319E6P8), BO78DRAFT_314429 (A0A319EAK5), BO78DRAFT_395308 (A0A319EFH2), BO78DRAFT_469467 (A0A319EH18), BO78DRAFT_42436 (A0A319EI04), BO78DRAFT_307015 (A0A319EI23), BO78DRAFT_418652 (A0A319EIT1), BO78DRAFT_393871 (A0A319EKT5), BO78DRAFT_286161 (A0A319EKY0), BO78DRAFT_357489 (A0A319EVS6), BO78DRAFT_397186 (A0A319EWP8), BO78DRAFT_191736 (A0A319FC25), BO78DRAFT_387400 (A0A319FFZ8), BO78DRAFT_340175 (A0A319FJR6)

Pathway: glycosylphosphatidylinositol-anchor biosynthesis (glycolipid biosynthesis) in Aspergillus sclerotiicarbonarius CBS 121057.
